IL21
Organism: Macaca mulatta

Receptors in cell-cell communication lists:
- IL21R: listed by ConnectomeDB2025; inferred from the human pair; PMID 11418623
- IL2RG: listed by ConnectomeDB2025; inferred from the human pair; PMID 11418623